IMP biosynthesis via salvage pathway in Pseudescherichia vulneris NBRC 102420

Class: Purine metabolism. Proteins placed by automatic annotation (unreviewed entries).

Sub-pathway: IMP from hypoxanthine
Step 1 of 1: hypoxanthine phosphoribosyltransferase (EC 2.4.2.8). Genes: hpt (EV102420_08_03680, A0A090UZ55)
  GMP + diphosphate = guanine + 5-phospho-alpha-D-ribose 1-diphosphate [RHEA:25424]
  IMP + diphosphate = hypoxanthine + 5-phospho-alpha-D-ribose 1-diphosphate [RHEA:17973]

Sub-pathway: IMP from inosine
Step 1 of 1: inosine kinase (EC 2.7.1.73). Genes: gsk (EV102420_12_01110, A0A090V132)
  guanosine + ATP = GMP + ADP + H(+) [RHEA:27710]
  inosine + ATP = IMP + ADP + H(+) [RHEA:21140]
